Organism: Thermoflavimicrobium dichotomicum. Proteins placed by automatic annotation (unreviewed entries).

Sub-pathway: D-glyceraldehyde 3-phosphate and beta-D-fructose 6-phosphate from D-ribose 5-phosphate and D-xylulose 5-phosphate (non-oxidative stage)
Step 2 of 3: transaldolase (EC 2.2.1.2). Genes: tal (SAMN05421852_101325, A0A1I3K4F8)
  D-sedoheptulose 7-phosphate + D-glyceraldehyde 3-phosphate = D-erythrose 4-phosphate + beta-D-fructose 6-phosphate [RHEA:17053]

Pathway: pentose phosphate pathway (carbohydrate degradation) in Thermoflavimicrobium dichotomicum.
